# RNA processing > pre-mRNA splicing > U6-associated LSm accessory ribonucleoprotein complex > component LSm4

Organism: Micromonas commoda
Source: MapMan bin assignment (PLAZA 5.0)

Genes assigned to this bin (1):
- MCO07G033

Identifier: 16.2.3.4
Parent bin: RNA processing > pre-mRNA splicing > U6-associated LSm accessory ribonucleoprotein complex
